guanosine deoxyribonucleotides de novo biosynthesis I

Organism: Bacillus subtilis 168
Source: BsubCyc 2.6
This pathway was predicted computationally in this organism.

Steps:
1. GDP + a reduced thioredoxin => dGDP + an oxidized thioredoxin + H2O (EC 1.17.4.1; GDPREDUCT-RXN)
   no enzyme is linked to this step in the database
2. dGDP + ATP => dGTP + ADP (EC 2.7.4.6; DGDPKIN-RXN)
   enzyme: nucleoside diphosphate kinase, encoded by ndk (BSU22730)

Genes (1): ndk

Identifier: PWY-7226
Pathway class: Guanosine Deoxyribonucleotide De Novo Biosynthesis
Part of: superpathway of purine nucleotides de novo biosynthesis I
Linked pathways: GDP -> guanosine ribonucleotides de novo biosynthesis
Evidence: computational
